Molybdopterin biosynthesis in Paenibacillus faecis

Class: Cofactor biosynthesis. Proteins placed by automatic annotation (unreviewed entries).

Member: molybdopterin molybdotransferase (EC 2.10.1.1). Genes: FRY98_13450 (A0A5D0CUQ0)
  adenylyl-molybdopterin + molybdate = Mo-molybdopterin + AMP + H(+) [RHEA:35047]
Member: GTP 3',8-cyclase (EC 4.1.99.22). Genes: moaA (FRY98_25650, A0A5D0CKT0), moaA (FRY98_12205, A0A5D0CTW8)
  GTP + AH2 + S-adenosyl-L-methionine = (8S)-3',8-cyclo-7,8-dihydroguanosine 5'-triphosphate + 5'-deoxyadenosine + L-methionine + A + H(+) [RHEA:49576]
Member: cyclic pyranopterin monophosphate synthase (EC 4.6.1.17). Genes: moaC (FRY98_06240, A0A5D0D4V7)
  (8S)-3',8-cyclo-7,8-dihydroguanosine 5'-triphosphate = cyclic pyranopterin phosphate + diphosphate [RHEA:49580]
Other members. Genes: FRY98_00830 (A0A5D0CWP7)
